Organism: Parabacteroides sp. 20_3
Category: Metabolite Pathway / Metabolic
Propagated by homology from SMP0001037

Description
Fatty acid oxidation is also known as beta-oxidation. Fatty acids are an important energy source because they are anhydrous and can be reduced. Fatty acids are good sources of energy as they yield more energy than carbohydrates. The fatty acid oxidation pathway degrades fatty acids into acetyl-CoA under anaerobic and aerobic conditions. Enzymes of this pathway can process short and long chain fatty acids. The first step in the pathway is the conversion of acyl-CoA to enoyl-CoA. The pathway continues in a cycle, each turn removing two carbon atoms from the input acyl-CoA to produce acetyl-CoA. Each turn also produces NADH.

Proteins
AMP-binding protein

Genes in the diagram
menB, DXC95_11165, DXC95_14835, DXC95_00575

Compounds and other labels in the diagram
(2E)-Tetradecenoyl-CoA; 3-Hydroxytetradecanoyl-CoA; 3-Oxotetradecanoyl-CoA; Acetyl-CoA; Adenosine monophosphate; Adenosine triphosphate; an oxidized electron-transfer flavoprotein ; Coenzyme A; Fatty acid; Hydrogen Ion; Lauroyl-CoA; Myristic acid; NAD; NADH; Reduced electron-transfer flavoprotein; Tetradecanoyl-CoA ; Water

Reactions among these elements
1. Tetradecanoyl-CoA  + Hydrogen Ion + an oxidized electron-transfer flavoprotein  => Reduced electron-transfer flavoprotein + (2E)-Tetradecenoyl-CoA

Pathway: Fatty Acid Oxidation (Myristate) (SMP0374619, PW380547)